Organism: Lonicera japonica
Source: MapMan bin assignment (PLAZA 5.0)

Regulatory protein (3):
Lj1C1238G4 Lj1C880T5 Lj8C173G6

MapMan bin: Vesicle trafficking > endocytic trafficking > endocytic recycling
Identifier: 22.4.4
Parent bin: Vesicle trafficking > endocytic trafficking
Child terms with annotated genes: Vesicle trafficking > endocytic trafficking > endocytic recycling > regulatory protein (EHD) (3)
